UDP-alpha-D-xylose biosynthesis in Rubrobacter xylanophilus DSM 9941

Class: Nucleotide-sugar biosynthesis. Proteins placed by automatic annotation (unreviewed entries).

Other members. Genes: Rxyl_3114 (Q1ARF7)
